NAD(+) biosynthesis in Oxobacter pfennigii

Class: Cofactor biosynthesis. Proteins placed by automatic annotation (unreviewed entries).

Sub-pathway: iminoaspartate from L-aspartate (oxidase route)
Step 1 of 1: L-aspartate oxidase (EC 1.4.3.16). Genes: nadB (OXPF_01010, A0A0N8NU06)
  L-aspartate + O2 = iminosuccinate + H2O2 [RHEA:25876]

Sub-pathway: nicotinate D-ribonucleotide from nicotinate
Step 1 of 1: nicotinate phosphoribosyltransferase (EC 6.3.4.21). Genes: pncB2 (OXPF_09970, A0A0P8WD20)
  5-phospho-alpha-D-ribose 1-diphosphate + nicotinate + ATP + H2O = nicotinate beta-D-ribonucleotide + ADP + phosphate + diphosphate [RHEA:36163]

Sub-pathway: quinolinate from iminoaspartate
Step 1 of 1: quinolinate synthase (EC 2.5.1.72). Genes: nadA (OXPF_01000, A0A0P9ALN3)
  iminosuccinate + dihydroxyacetone phosphate = quinolinate + phosphate + 2 H2O + H(+) [RHEA:25888]

Sub-pathway: nicotinate D-ribonucleotide from quinolinate
Step 1 of 1: nicotinate-nucleotide diphosphorylase (carboxylating) (EC 2.4.2.19). Genes: nadC_1 (OXPF_01020, A0A0P8YGU8)
  nicotinate beta-D-ribonucleotide + CO2 + diphosphate = quinolinate + 5-phospho-alpha-D-ribose 1-diphosphate + 2 H(+) [RHEA:12733]

Sub-pathway: deamido-NAD(+) from nicotinate D-ribonucleotide
Step 1 of 1: nicotinate-nucleotide adenylyltransferase (EC 2.7.7.18). Genes: nadD (OXPF_23290, A0A0P8YWQ7)
  nicotinate beta-D-ribonucleotide + ATP + H(+) = deamido-NAD(+) + diphosphate [RHEA:22860]

Sub-pathway: NAD(+) from deamido-NAD(+) (L-Gln route)
Step 1 of 1: NAD(+) synthase (glutamine-hydrolyzing) (EC 6.3.5.1). Genes: nadE_2 (OXPF_24100, A0A0P8W964)
  deamido-NAD(+) + L-glutamine + ATP + H2O = L-glutamate + AMP + diphosphate + NAD(+) + H(+) [RHEA:24384]
